Entner-Doudoroff pathway in Listeria monocytogenes EGD-e

Genome GCF_000196035.1 (Bacilli); 1 of 1 orthologous groups present.

- Eda, 2-keto-3-deoxy-6-phosphogluconate aldolase (COG0800; EC 4.1.2.14): lmo1969 (NP_465493.1, 202 aa)
